Organism: Paenibacillus lautus. Proteins placed by automatic annotation (unreviewed entries).

Sub-pathway: S-adenosyl-L-methionine from L-methionine
Step 1 of 1: methionine adenosyltransferase (EC 2.5.1.6). Genes: metK (D5F53_00440, A0A385TKY3)
  L-methionine + ATP + H2O = S-adenosyl-L-methionine + phosphate + diphosphate [RHEA:21080]

Pathway: S-adenosyl-L-methionine biosynthesis (amino-acid biosynthesis) in Paenibacillus lautus.
